L-valine biosynthesis in Elizabethkingia meningoseptica

Class: Amino-acid biosynthesis. Proteins placed by automatic annotation (unreviewed entries).

Sub-pathway: L-valine from pyruvate
Step 1 of 4: acetolactate synthase (EC 2.2.1.6). Genes: BMF97_04150 (A0A1V3U2M9), BMF97_04155 (A0A1V3U2N0)
  2 pyruvate + H(+) = (2S)-2-acetolactate + CO2 [RHEA:25249]
Step 3 of 4: dihydroxy-acid dehydratase (EC 4.2.1.9). Genes: ilvD (BMF97_04160, A0A1V3U3T8)
  (2R,3R)-2,3-dihydroxy-3-methylpentanoate = (S)-3-methyl-2-oxopentanoate + H2O [RHEA:27694]
  (2R)-2,3-dihydroxy-3-methylbutanoate = 3-methyl-2-oxobutanoate + H2O [RHEA:24809]

Not placed at a step:
Other members. Genes: BMF97_04145 (A0A1V3U3F3)
